MapMan bin: Lipid metabolism > glycerolipid biosynthesis > phosphatidylcholine > phosphotidyl-base N-methyltransferase
Species: Arabidopsis thaliana
Database: MapMan bin assignment (PLAZA 5.0)
Identifier: 5.2.5.2
Parent bin: Lipid metabolism > glycerolipid biosynthesis > phosphatidylcholine

Genes assigned to this bin (1):
- PLMT (phospholipid N-methyltransferase)
